One subsystem of EMBL GEMs Paenibacillus tianmuensis CGMCC 1 8946, a genome-scale metabolic model of Paenibacillus tianmuensis CGMCC 1 8946: 6 reactions and 2 genes.
The model file names no subsystems; reactions are grouped by the subsystem or pathway that their identifiers have in BiGG, VMH, KEGG or MetaCyc, so a group may be only a fragment of its pathway.

1. 4 hydroxyphenylacetate 3 monooxygenase FADH2, EC 1.14.14.9
   FADH2 + O2 + 4-Hydroxyphenylacetate -> FAD + H2O + 3-4-Dihydroxyphenylacetate  (cytosol)
   Genes: WP_090666787.1

2. 3 4 dihydroxyphenylacetate 2 3 dioxygenase, EC 1.13.11.15
   O2 + 3-4-Dihydroxyphenylacetate -> H+ + 2-Hydroxy-5-carboxymethylmuconate-Semialdehyde  (cytosol)

3. 4 carboxy 2 hydroxymuconate 6 semialdehyde dehydrogenase, EC 1.2.1.60
   H2O + NAD+ + 2-Hydroxy-5-carboxymethylmuconate-Semialdehyde -> 2 H+ + NADH + 5-Carboxymethyl-2-hydroxymuconate  (cytosol)

4. 5 carboxymethyl 2 hydroxymuconate delta isomerase, EC 5.3.3.10
   5-Carboxymethyl-2-hydroxymuconate -> 5-Carboxy-2-oxohept-3-enedioate  (cytosol)

5. 5 carboxy 2 oxohept 3 enedioate decarboxylation
   H+ + 5-Carboxy-2-oxohept-3-enedioate -> CO2 + 2-Hydroxyhepta-2-4-dienedioate  (cytosol)
   Genes: WP_090671282.1

6. 4 hydroxyphenylacetate 3 monooxygenase nadh, EC 1.14.14.9
   H+ + NADH + O2 + 4-Hydroxyphenylacetate -> H2O + NAD+ + 3-4-Dihydroxyphenylacetate  (cytosol)
   Genes: WP_090666787.1

Genes: WP_090666787.1, WP_090671282.1

Subsystem: 4 hydroxyphenylacetate catabolism